A KEGG organism pathway
Organism: Rhodomicrobium lacus (Prokaryotes > Bacteria > Alphaproteobacteria > Rhodomicrobium)
Projected from a reference pathway through KEGG orthologs, so not all of it need apply to this organism.
Only part of this genome's gene assignments is listed here.

## Reaction sequence 1 (genes listed for only part of it)
Step 1: Pyruvate => (R)-2-Methylmalate. Reaction R07399.
Step 2: (R)-2-Methylmalate <=> 2-Methylmaleate. (R)-2-Methylmalate <=> 2-Methylmaleate + H2O (R03896, EC 4.2.1.35). Catalysed by 3-isopropylmalate/(R)-2-methylmalate dehydratase large subunit: leuC (QMO75_09640); 3-isopropylmalate/(R)-2-methylmalate dehydratase small subunit: leuD (QMO75_10790).
Step 3: 2-Methylmaleate <=> D-erythro-3-Methylmalate. 2-Methylmaleate + H2O <=> D-erythro-3-Methylmalate (R03898, EC 4.2.1.35). Catalysed by 3-isopropylmalate/(R)-2-methylmalate dehydratase large subunit: leuC; 3-isopropylmalate/(R)-2-methylmalate dehydratase small subunit: leuD.
Step 4: D-erythro-3-Methylmalate <=> 2-Oxobutanoate. 2-Oxobutanoate + CO2 + NADH + H+ <=> D-erythro-3-Methylmalate + NAD+ (R00994, EC 1.1.1.85). Catalysed by 3-isopropylmalate dehydrogenase: leuB (QMO75_10295).

## Further reactions
* Pyruvate => (S)-2-Acetolactate. (S)-2-Acetolactate + CO2 <=> 2 Pyruvate (R00226, EC 2.2.1.6). Catalysed by acetolactate synthase I/II/III large subunit: QMO75_06995, QMO75_09580; acetolactate synthase I/III small subunit: ilvN (QMO75_09575).
* Propanoyl-CoA + Glyoxylate <=> L-erythro-3-Methylmalyl-CoA (R00934, EC 4.1.3.24). Catalysed by malyl-CoA/(S)-citramalyl-CoA lyase: QMO75_10135.
* L-erythro-3-Methylmalyl-CoA <=> 2-Methylfumaryl-CoA. L-erythro-3-Methylmalyl-CoA <=> 2-Methylfumaryl-CoA + H2O (R05076, EC 4.2.1.148). Catalysed by 2-methylfumaryl-CoA hydratase: QMO75_06800.
* Itaconate <=> Itaconyl-CoA. ATP + Itaconate + CoA <=> ADP + Orthophosphate + Itaconyl-CoA (R02404, EC 6.2.1.5). Catalysed by succinyl-CoA synthetase alpha subunit: sucD (QMO75_05735); succinyl-CoA synthetase beta subunit: sucC (QMO75_05740).
* (3S)-Citramalyl-CoA <=> Pyruvate. (3S)-Citramalyl-CoA <=> Acetyl-CoA + Pyruvate (R00237, EC 4.1.3.25). Catalysed by malyl-CoA/(S)-citramalyl-CoA lyase: QMO75_10135.

This pathway is C5-Branched dibasic acid metabolism - Rhodomicrobium lacus.
KEGG pathway rlac00660
Class: Metabolism > Carbohydrate metabolism
